Glutamine biosynthesis in Methylococcus capsulatus Bath

Genome GCF_000008325.1 (Gammaproteobacteria); 6 of 6 orthologous groups present.

- GdhA, Glutamate dehydrogenase (COG0334; EC 1.4.1.2;EC 1.4.1.4): MCA_RS05050 (WP_010960331.1, 374 aa)
  L-glutamate + NAD(+) + H2O = 2-oxoglutarate + NH4(+) + NADH + H(+); L-glutamate + NADP(+) + H2O = 2-oxoglutarate + NH4(+) + NADPH + H(+)
- GlnA, Glutamine synthetase (COG0174; EC 6.3.1.2): MCA_RS08255 (WP_010960935.1, 469 aa)
  L-glutamate + NH4(+) + ATP = L-glutamine + ADP + phosphate + H(+)
- GltB1, Glutamate synthase domain 1 (COG0067; EC 1.4.1.13): MCA_RS09975 (WP_010961284.1, 1542 aa)
  2 L-glutamate + NADP(+) = L-glutamine + 2-oxoglutarate + NADPH + H(+)
- GltB2, Glutamate synthase domain 2 (COG0069; EC 1.4.1.13): MCA_RS09975 (WP_010961284.1, 1542 aa)
  2 L-glutamate + NADP(+) = L-glutamine + 2-oxoglutarate + NADPH + H(+)
- GltB3, Glutamate synthase domain 3 (COG0070; EC 1.4.1.13): MCA_RS09975 (WP_010961284.1, 1542 aa)
  2 L-glutamate + NADP(+) = L-glutamine + 2-oxoglutarate + NADPH + H(+)
- GltD, NADPH-dependent glutamate synthase small chain (COG0493; EC 1.4.1.13): MCA_RS01650 (WP_010959696.1, 1231 aa), MCA_RS03805 (WP_010960098.1, 546 aa), MCA_RS09980 (WP_010961285.1, 479 aa)
  2 L-glutamate + NADP(+) = L-glutamine + 2-oxoglutarate + NADPH + H(+)
